Pdigitatum (Penicillium-GEMs): L-lysine biosynthesis IV
Organism: Penicillium digitatum
7 reactions and 7 genes.
The model file names no subsystems; reactions are grouped by the subsystem or pathway that their identifiers have in BiGG, VMH, KEGG or MetaCyc, so a group may be only a fragment of its pathway.

reaction | equation | compartment | EC | gene rule | PMID
HOMOCITRATE-SYNTHASE-RXN: no name ENZRXN-582 | acetyl-CoA + H2O + 2-oxoglutarate -> CoA + (2R)-homocitrate + H+ | CCO-CYTOSOL | - | 3188 | -
RXN3O-1983: no name ENZRXN3O-321 | (2R)-homocitrate -> cis-homoaconitate + H2O | CCO-CYTOSOL | - | 3770 | -
HOMOACONITATE-HYDRATASE-RXN: no name ENZRXN-15959 | cis-homoaconitate + H2O -> (1R,2S)-homoisocitrate | CCO-CYTOSOL | - | 2834 | -
RXN-7970: no name ENZRXN-7009 | (1R,2S)-homoisocitrate + NAD+ -> 2-oxoadipate + CO2 + NADH | CCO-CYTOSOL | - | 5712 | -
2-AMINOADIPATE-AMINOTRANSFERASE-RXN: no name ENZRXN-12878 | L-2-aminoadipate + 2-oxoglutarate <-> L-glutamate + 2-oxoadipate | CCO-CYTOSOL | - | 5298 | -
RXN3O-127: no name ENZRXN3O-368 | H+ + NADPH + L-glutamate + (S)-2-amino-6-oxohexanoate -> H2O + NADP+ + L-saccharopine | CCO-CYTOSOL | - | 8536 | -
1.5.1.7-RXN: no name ENZRXN3O-1235 | H2O + L-saccharopine + NAD+ -> NADH + 2-oxoglutarate + L-lysine + H+ | CCO-CYTOSOL | - | 6097 | -